A KEGG organism pathway
Organism: Fructilactobacillus carniphilus (Prokaryotes > Bacteria > Bacilli > Fructilactobacillus)
Projected from a reference pathway through KEGG orthologs, so not all of it need apply to this organism.
Only part of this genome's gene assignments is listed here.

Reactions
* D-Fructose 1,6-bisphosphate <=> D-Glyceraldehyde 3-phosphate. D-Fructose 1,6-bisphosphate <=> Glycerone phosphate + D-Glyceraldehyde 3-phosphate (R01068, EC 4.1.2.13). Catalysed by fructose-bisphosphate aldolase, class II: M3M37_06035.
* D-Glyceraldehyde 3-phosphate <=> Glycerone phosphate (R01015, EC 5.3.1.1). Catalysed by triosephosphate isomerase (TIM): tpiA (M3M37_04135).
* D-Fructose 1-phosphate <=> Glycerone phosphate + D-Glyceraldehyde (R02568, EC 4.1.2.13). Catalysed by fructose-bisphosphate aldolase, class II: M3M37_06035.

The pathway described above: Fructose and mannose metabolism - Fructilactobacillus carniphilus
KEGG pathway fcp00051
Class: Metabolism > Carbohydrate metabolism
